Glycerophospholipid metabolism in Mycolicibacterium hassiacum DSM 44199

Class: Membrane lipid metabolism. Proteins placed by automatic annotation (unreviewed entries).

Member: glycerol-3-phosphate dehydrogenase [NAD(P)(+)] (EC 1.1.1.94); glycerol-3-phosphate dehydrogenase (NAD(+)) (EC 1.1.1.8). Genes: gpsA (C731_0817, K5BCG4), gpsA (C731_1687, K5BK62)
  sn-glycerol 3-phosphate + NAD(+) = dihydroxyacetone phosphate + NADH + H(+) [RHEA:11092]
  sn-glycerol 3-phosphate + NADP(+) = dihydroxyacetone phosphate + NADPH + H(+) [RHEA:11096]
